Histidine metabolism - Corynebacterium hindlerae
KEGG pathway chin00340
Organism: Corynebacterium hindlerae (Prokaryotes > Bacteria > Actinomycetota > Corynebacterium)
Projected from a reference pathway through KEGG orthologs, so not all of it need apply to this organism.
Class: Metabolism > Amino acid metabolism

## Histidine biosynthesis, PRPP => histidine (module M00026, complete in this genome)
Step 1: 5-Phospho-alpha-D-ribose 1-diphosphate <=> 1-(5-Phospho-D-ribosyl)-ATP. 1-(5-Phospho-D-ribosyl)-ATP + Diphosphate <=> ATP + 5-Phospho-alpha-D-ribose 1-diphosphate (R01071, EC 2.4.2.17). Catalysed by ATP phosphoribosyltransferase: J5O04_08165.
Step 2: 1-(5-Phospho-D-ribosyl)-ATP => Phosphoribosyl-AMP. 1-(5-Phospho-D-ribosyl)-ATP + H2O <=> Phosphoribosyl-AMP + Diphosphate (R04035, EC 3.6.1.31). Catalysed by phosphoribosyl-ATP pyrophosphohydrolase: J5O04_08160.
Step 3: Phosphoribosyl-AMP => 5-(5-Phospho-D-ribosylaminoformimino)-1-(5-phosphoribosyl)-imidazole-4-carboxamide. Phosphoribosyl-AMP + H2O <=> 5-(5-Phospho-D-ribosylaminoformimino)-1-(5-phosphoribosyl)-imidazole-4-carboxamide (R04037, EC 3.5.4.19). Catalysed by phosphoribosyl-AMP cyclohydrolase: hisI (J5O04_06465).
Step 4: 5-(5-Phospho-D-ribosylaminoformimino)-1-(5-phosphoribosyl)-imidazole-4-carboxamide <=> N-(5'-Phospho-D-1'-ribulosylformimino)-5-amino-1-(5''-phospho-D-ribosyl)-4-imidazolecarboxamide (R04640, EC 5.3.1.16). Catalysed by phosphoribosyl isomerase A: priA (J5O04_06450).
Step 5: N-(5'-Phospho-D-1'-ribulosylformimino)-5-amino-1-(5''-phospho-D-ribosyl)-4-imidazolecarboxamide => D-erythro-1-(Imidazol-4-yl)glycerol 3-phosphate. N-(5'-Phospho-D-1'-ribulosylformimino)-5-amino-1-(5''-phospho-D-ribosyl)-4-imidazolecarboxamide + L-Glutamine <=> D-erythro-1-(Imidazol-4-yl)glycerol 3-phosphate + 1-(5'-Phosphoribosyl)-5-amino-4-imidazolecarboxamide + L-Glutamate (R04558, EC 4.3.2.10). Catalysed by imidazole glycerol-phosphate synthase subunit HisF: hisF (J5O04_06460); imidazole glycerol-phosphate synthase subunit HisH: hisH (J5O04_06445).
Step 6: D-erythro-1-(Imidazol-4-yl)glycerol 3-phosphate => 3-(Imidazol-4-yl)-2-oxopropyl phosphate. D-erythro-1-(Imidazol-4-yl)glycerol 3-phosphate <=> 3-(Imidazol-4-yl)-2-oxopropyl phosphate + H2O (R03457, EC 4.2.1.19). Catalysed by imidazoleglycerol-phosphate dehydratase: hisB (J5O04_06430).
Step 7: 3-(Imidazol-4-yl)-2-oxopropyl phosphate <=> L-Histidinol phosphate. L-Histidinol phosphate + 2-Oxoglutarate <=> 3-(Imidazol-4-yl)-2-oxopropyl phosphate + L-Glutamate (R03243, EC 2.6.1.9). Catalysed by histidinol-phosphate aminotransferase: hisC (J5O04_04830), J5O04_06425, J5O04_10130.
Step 8: L-Histidinol phosphate => L-Histidinol. L-Histidinol phosphate + H2O <=> L-Histidinol + Orthophosphate (R03013, EC 3.1.3.15). Catalysed by histidinol-phosphatase: hisN (J5O04_04895).
Step 9: L-Histidinol => L-Histidinal. L-Histidinol + NAD+ <=> L-Histidinal + NADH + H+ (R03012, EC 1.1.1.23). Catalysed by histidinol dehydrogenase: hisD (J5O04_06420).
Step 10: L-Histidinal => L-Histidine. L-Histidinal + H2O + NAD+ <=> L-Histidine + NADH + H+ (R01163, EC 1.1.1.23). Catalysed by histidinol dehydrogenase: hisD.

## Histidine degradation, histidine => N-formiminoglutamate => glutamate (module M00045, complete in this genome)
Step 1: L-Histidine => Urocanate. L-Histidine <=> Urocanate + Ammonia (R01168, EC 4.3.1.3). Catalysed by histidine ammonia-lyase: hutH (J5O04_10570).
Step 2: Urocanate => 4-Imidazolone-5-propanoate. 4-Imidazolone-5-propanoate <=> Urocanate + H2O (R02914, EC 4.2.1.49). Catalysed by urocanate hydratase: J5O04_10555.
Step 3: 4-Imidazolone-5-propanoate => N-Formimino-L-glutamate. 4-Imidazolone-5-propanoate + H2O <=> N-Formimino-L-glutamate (R02288, EC 3.5.2.7). Catalysed by imidazolonepropionase: J5O04_10560.
Step 4: N-Formimino-L-glutamate => N-Formyl-L-glutamate. Reaction R02286. No gene is listed for this step.
Step 5: N-Formyl-L-glutamate => L-Glutamate. Reaction R00525. No gene is listed for this step.
- Alternative to steps 4-5: N-Formimino-L-glutamate => L-Glutamate. N-Formimino-L-glutamate + H2O <=> L-Glutamate + Formamide (R02285, EC 3.5.3.8). Catalysed by formiminoglutamase: hutG (J5O04_10540).

## Modules complete in this genome
- Histidine biosynthesis, PRPP => histidine (M00026)
- Histidine degradation, histidine => N-formiminoglutamate => glutamate (M00045)
